Organism: Eragrostis curvula
Source: MapMan bin assignment (PLAZA 5.0)

Genes assigned to this bin (3):
- EJB05_28805
- EJB05_28781
- EJB05_02557

MapMan bin: RNA biosynthesis > DNA-dependent RNA polymerase (Pol) complexes > Pol I-V shared regulatory components > subunit 10
Identifier: 15.1.6.8
Parent bin: RNA biosynthesis > DNA-dependent RNA polymerase (Pol) complexes > Pol I-V shared regulatory components
